Wighteone and luteone biosynthesis

Organism: Pistacia vera
Source: Plant Reactome R-PVE-1119472; GO: flavonoid phytoalexin biosynthetic process (GO:0009716)

Inferred computationally, by protein orthology, from the curated rice pathway; names of forms and residue numbers follow that pathway's proteins.

Parent pathway: Secondary metabolism

Steps, following the curated links (steps without a link are placed after those that make their inputs):

Step 1: genistein+dimethylallyl-PP->lupiwighteone+diphosphate
Reaction: genistein + DMAPP -> lupiwighteone + PPi
Compartment: cytosol
Where:
  DMAPP = prenyl diphosphate
Leads to: step 2, step 3

Step 2: genistein+dimethylallyl-PP->isowighteone+diphosphate
Reaction: genistein + DMAPP -> isowighteone + PPi
Compartment: cytosol
Leads to: step 3

Step 3: genistein+dimethylallyl-PP->wighteone+diphosphate
Reaction: genistein + DMAPP -> wighteone + PPi
Compartment: cytosol

Step 4: 2'-hydroxygenistein+dimethylallyl-PP->luteone+diphosphate
Reaction: 2'-hydroxygenistein + DMAPP -> luteone + PPi
Compartment: cytosol

Step 5: 2'-hydroxygenistein+dimethylallyl-PP->phaseoluteone+diphosphate
Reaction: 2'-hydroxygenistein + DMAPP -> phaseoluteone + PPi
Compartment: cytosol